Cysteine biosynthesis in Luteimonas chenhongjianii 100111

Genome GCF_002327105.1 (Gammaproteobacteria); 4 of 8 orthologous groups present.

- CysN, Sulfate adenylyltransferase large subunit (COG2895; EC 2.7.7.4): CNR27_RS12695 (WP_096299319.1, 610 aa)
  sulfate + ATP + H(+) = adenosine 5'-phosphosulfate + diphosphate
- CysC, Adenylylsulfate kinase (COG0529; EC 2.7.1.25): CNR27_RS12695 (WP_096299319.1, 610 aa)
  adenosine 5'-phosphosulfate + ATP = 3'-phosphoadenylyl sulfate + ADP + H(+)
- CysH, Phosphoadenylyl sulfate (PAPS) reductase (COG0175; EC 1.8.4.8): CNR27_RS12700 (WP_096300639.1, 301 aa)
  [thioredoxin]-disulfide + sulfite + adenosine 3',5'-bisphosphate + 2 H(+) = [thioredoxin]-dithiol + 3'-phosphoadenylyl sulfate
- CysK, Cysteine synthase (COG0031; EC 2.5.1.47): CNR27_RS03630 (WP_096296978.1, 370 aa), CNR27_RS13940 (WP_096299704.1, 319 aa), CNR27_RS14870 (WP_096300024.1, 458 aa)
  O-acetyl-L-serine + hydrogen sulfide = L-cysteine + acetate
Not found in this genome: MET3 (COG2046), CysJ (COG0369), CysI (COG0155), CysE (COG1045)
